EMBL GEMs Lactobacillus aquaticus DSM 21051: Alanine and Aspartate Metabolism
Organism: Lactobacillus aquaticus DSM 21051
7 reactions and 10 genes.
The model file names no subsystems; reactions are grouped by the subsystem or pathway that their identifiers have in BiGG, VMH, KEGG or MetaCyc, so a group may be only a fragment of its pathway.

- L-Alanine <-> D-Alanine in the cytosol. Alanine racemase (EC 5.1.1.1), encoded by WP_083488420.1.
- 4-Phospho-L-aspartate + H+ + NADPH -> L-Aspartate 4-semialdehyde + NADP+ + Phosphate in the cytosol. Aspartate semialdehyde dehydrogenase  irreversible (EC 1.2.1.11), encoded by WP_057875276.1.
- L-Asparagine + H2O -> L-Aspartate + Ammonium in the cytosol. L-asparaginase (EC 3.5.1.38), encoded by WP_057876647.1 or WP_057876650.1.
- L-Aspartate + ATP + L-Glutamine + H2O -> AMP + L-Asparagine + L-Glutamate + H+ + Diphosphate in the cytosol. Asparagine synthase (glutamine-hydrolysing) (EC 6.3.5.4), encoded by WP_057875853.1 or WP_057875961.1.
- 2-Oxoglutarate + L-Aspartate <-> L-Glutamate + Oxaloacetate in the cytosol. Aspartate transaminase (EC 2.6.1.1), encoded by WP_057875008.1 or WP_057875104.1.
- L-Aspartate + H2O + O2 -> Hydrogen peroxide + Ammonium + Oxaloacetate in the cytosol. L-aspartate oxidase (EC 1.4.3.2), encoded by WP_057875259.1.
- L-Aspartate -> Fumarate + Ammonium in the cytosol. L-aspartase (EC 4.3.1.1), encoded by WP_057876843.1.

Genes: WP_083488420.1, WP_057875276.1, WP_057876647.1, WP_057876650.1, WP_057875853.1, WP_057875961.1, WP_057875259.1, WP_057876843.1, WP_057875008.1, WP_057875104.1